D-glucarate degradation in Pseudoroseomonas cervicalis ATCC 49957

Class: Carbohydrate acid metabolism. Proteins placed by automatic annotation (unreviewed entries).

Sub-pathway: 2,5-dioxopentanoate from D-glucarate
Step 2 of 2: 5-dehydro-4-deoxyglucarate dehydratase (EC 4.2.1.41). Genes: kdgD (HMPREF0731_1713, D5RKV3)
  5-dehydro-4-deoxy-D-glucarate + H(+) = 2,5-dioxopentanoate + CO2 + H2O [RHEA:24608]
